L-homocysteine biosynthesis in Candidatus Desulfofervidus auxilii

Class: Amino-acid biosynthesis. Proteins placed by automatic annotation (unreviewed entries).

Sub-pathway: L-homocysteine from S-adenosyl-L-homocysteine
Step 1 of 1: adenosylhomocysteinase (EC 3.13.2.1). Genes: ahcY (HS1_002062, A0A7U4TIY6)
  S-adenosyl-L-homocysteine + H2O = L-homocysteine + adenosine [RHEA:21708]
